Pathway: Starch and sucrose metabolism - Simiduia agarivorans
KEGG pathway saga00500
Organism: Simiduia agarivorans (Prokaryotes > Bacteria > other Gammaproteobacteria > Simiduia)
Projected from a reference pathway through KEGG orthologs, so not all of it need apply to this organism.
Class: Metabolism > Carbohydrate metabolism

[Reactions]
* D-Glucose 1-phosphate => UDP-glucose. UTP + D-Glucose 1-phosphate <=> Diphosphate + UDP-glucose (R00289, EC 2.7.7.9). Catalysed by UTP--glucose-1-phosphate uridylyltransferase: M5M_02540.
* Starch => D-Glucose 1-phosphate. Starch + Orthophosphate <=> Amylose + D-Glucose 1-phosphate (R02111, EC 2.4.1.1). Catalysed by pullulanase: M5M_09665.
* D-Glucose 1-phosphate <=> D-Glucose 6-phosphate (R08639, EC 5.4.2.2). Catalysed by phosphomannomutase / phosphoglucomutase: M5M_12800.
* D-Glucose => D-Glucose 6-phosphate. ATP + D-Glucose <=> ADP + D-Glucose 6-phosphate (R00299, EC 2.7.1.2). Catalysed by glucokinase: glk (M5M_19490); glucokinase: M5M_16605.
* D-Glucose 6-phosphate <=> D-Fructose 6-phosphate (R00771, EC 5.3.1.9). Catalysed by glucose-6-phosphate isomerase: M5M_12010, M5M_16620, M5M_16805, pgi (M5M_19445).
* Cellobiose => D-Glucose. Cellobiose + H2O <=> 2 D-Glucose (R00306, EC 3.2.1.21). Catalysed by beta-glucosidase: M5M_06650, M5M_18340, M5M_19455, M5M_19460; beta-glucosidase: M5M_04055.
* Cellulose => Cellodextrin. Cellulose + H2O <=> Cellulose + Cellodextrin (R11307, EC 3.2.1.4). Catalysed by endoglucanase: M5M_06645, M5M_06655, M5M_13060, M5M_14917, M5M_14920.
* Cellodextrin => Cellobiose + D-Glucose. Cellodextrin + (n-2) H2O <=> (n-2) D-Glucose + Cellobiose (R02887, EC 3.2.1.21). Catalysed by beta-glucosidase: M5M_06650, M5M_18340, M5M_19455, M5M_19460; beta-glucosidase: M5M_04055.
* Cellodextrin <=> Cellobiose (R11308, EC 3.2.1.4). Catalysed by endoglucanase: M5M_06645, M5M_06655, M5M_13060, M5M_14917, M5M_14920.
* Starch <=> Dextrin + Maltose (R02112, EC 3.2.1.1). Catalysed by alpha-amylase: M5M_06775, M5M_08225.
* Maltose => D-Glucose. Maltose + H2O <=> 2 D-Glucose (R00028, EC 3.2.1.20). Catalysed by alpha-glucosidase: M5M_09640.
* Maltodextrin => Maltose. Maltodextrin + H2O <=> Maltose (R11262, EC 3.2.1.1). Catalysed by alpha-amylase: M5M_06775, M5M_08225.
* Sucrose => D-Glucose + D-Fructose. Sucrose + H2O <=> D-Fructose + D-Glucose (R00801, EC 3.2.1.20). Catalysed by alpha-glucosidase: M5M_09640.
* D-Fructose => D-Fructose 6-phosphate. ATP + D-Fructose <=> ADP + D-Fructose 6-phosphate (R00760, EC 2.7.1.4). Catalysed by fructokinase: M5M_16525, M5M_16810.
* Sucrose <=> D-Fructose + D-Glucose 1-phosphate. Sucrose + Orthophosphate <=> D-Fructose + D-Glucose 1-phosphate (R00803, EC 2.4.1.7). Catalysed by sucrose phosphorylase: M5M_05065.
* beta-D-Glucoside => D-Glucose. beta-D-Glucoside + H2O <=> D-Glucose + ROH (R03527, EC 3.2.1.21). Catalysed by beta-glucosidase: M5M_06650, M5M_18340, M5M_19455, M5M_19460; beta-glucosidase: M5M_04055.
